C21-steroid hormone metabolism in Crotophaga sulcirostris

Class: Lipid metabolism. Proteins placed by automatic annotation (unreviewed entries).

Member: cholesterol monooxygenase (side-chain-cleaving) (EC 1.14.15.6). Genes: Cyp11a1_0 (CROSUL_R13261, A0A7K5HCK3), Cyp11a1_1 (CROSUL_R14849, A0A7K5HCW2)
  6 reduced [adrenodoxin] + cholesterol + 3 O2 + 6 H(+) = 4-methylpentanal + pregnenolone + 6 oxidized [adrenodoxin] + 4 H2O [RHEA:35739]
